A KEGG organism pathway
Organism: Oceanisphaera avium (Prokaryotes > Bacteria > other Gammaproteobacteria > Oceanisphaera)
Projected from a reference pathway through KEGG orthologs, so not all of it need apply to this organism.

Genes
  CBP12_08280: outer membrane channel protein TolC [K12340]
  CBP12_00080: protein translocase subunit SecD [K03072]
  CBP12_00085: protein translocase subunit SecF [K03074]
  CBP12_09005: preprotein translocase subunit SecE [K03073]
  CBP12_05055: preprotein translocase subunit SecG [K03075]
  CBP12_11405: preprotein translocase subunit SecY [K03076]
  CBP12_00075: preprotein translocase subunit YajC [K03210]
  CBP12_10430: membrane protein insertase YidC [K03217]
  CBP12_12360: preprotein translocase subunit SecA [K03070; EC 7.4.2.8]
  CBP12_10845: signal recognition particle-docking protein FtsY [K03110]
  CBP12_10910: protein-export chaperone SecB [K03071]
  CBP12_07905: signal recognition particle protein [K03106; EC 3.6.5.4]
  CBP12_11525: twin-arginine translocase subunit TatA [K03116]
  CBP12_11530: twin-arginine translocase subunit TatB [K03117]
  CBP12_11535: twin-arginine translocase subunit TatC [K03118]

This pathway is Bacterial secretion system - Oceanisphaera avium.
KEGG pathway ocm03070
Class: Environmental Information Processing > Membrane transport
